L-histidine biosynthesis in Calderihabitans maritimus

Class: Amino-acid biosynthesis. Proteins placed by automatic annotation (unreviewed entries).

Sub-pathway: L-histidine from 5-phospho-alpha-D-ribose 1-diphosphate
Step 1 of 9: ATP phosphoribosyltransferase (EC 2.4.2.17). Genes: KKC1_22180 (A0A1Z5HUP9), KKC1_30240 (A0A1Z5HX41)
  1-(5-phospho-beta-D-ribosyl)-ATP + diphosphate = 5-phospho-alpha-D-ribose 1-diphosphate + ATP [RHEA:18473]
Step 3 of 9: phosphoribosyl-AMP cyclohydrolase (EC 3.5.4.19); phosphoribosyl-ATP diphosphatase (EC 3.6.1.31). Genes: hisI (KKC1_07160, A0A1Z5HQG8)
  1-(5-phospho-beta-D-ribosyl)-5'-AMP + H2O = 1-(5-phospho-beta-D-ribosyl)-5-[(5-phospho-beta-D-ribosylamino)methylideneamino]imidazole-4-carboxamide [RHEA:20049]
  1-(5-phospho-beta-D-ribosyl)-ATP + H2O = 1-(5-phospho-beta-D-ribosyl)-5'-AMP + diphosphate + H(+) [RHEA:22828]
Step 4 of 9: 1-(5-phosphoribosyl)-5-[(5-phosphoribosylamino)methylideneamino]imidazole-4-carboxamide isomerase (EC 5.3.1.16). Genes: hisA (KKC1_07140, A0A1Z5HPV3)
  1-(5-phospho-beta-D-ribosyl)-5-[(5-phospho-beta-D-ribosylamino)methylideneamino]imidazole-4-carboxamide = 5-[(5-phospho-1-deoxy-D-ribulos-1-ylimino)methylamino]-1-(5-phospho-beta-D-ribosyl)imidazole-4-carboxamide [RHEA:15469]
Step 5 of 9: imidazole glycerol-phosphate synthase (EC 4.3.2.10). Genes: hisF (KKC1_07150, A0A1Z5HPW6)
  5-[(5-phospho-1-deoxy-D-ribulos-1-ylimino)methylamino]-1-(5-phospho-beta-D-ribosyl)imidazole-4-carboxamide + L-glutamine = D-erythro-1-(imidazol-4-yl)glycerol 3-phosphate + 5-amino-1-(5-phospho-beta-D-ribosyl)imidazole-4-carboxamide + L-glutamate + H(+) [RHEA:24793]
Step 5 of 9: imidazole glycerol-phosphate synthase (EC 4.3.2.10); glutaminase (EC 3.5.1.2). Genes: hisH (KKC1_07130, A0A1Z5HPU4)
  5-[(5-phospho-1-deoxy-D-ribulos-1-ylimino)methylamino]-1-(5-phospho-beta-D-ribosyl)imidazole-4-carboxamide + L-glutamine = D-erythro-1-(imidazol-4-yl)glycerol 3-phosphate + 5-amino-1-(5-phospho-beta-D-ribosyl)imidazole-4-carboxamide + L-glutamate + H(+) [RHEA:24793]
  L-glutamine + H2O = L-glutamate + NH4(+) [RHEA:15889]
Step 6 of 9: imidazoleglycerol-phosphate dehydratase (EC 4.2.1.19). Genes: hisB (KKC1_07120, A0A1Z5HQG5)
  D-erythro-1-(imidazol-4-yl)glycerol 3-phosphate = 3-(imidazol-4-yl)-2-oxopropyl phosphate + H2O [RHEA:11040]
Step 7 of 9: histidinol-phosphate transaminase (EC 2.6.1.9). Genes: hisC (KKC1_04280, A0A1Z5HP07)
  L-histidinol phosphate + 2-oxoglutarate = 3-(imidazol-4-yl)-2-oxopropyl phosphate + L-glutamate [RHEA:23744]
Step 8 of 9: histidinol-phosphatase (EC 3.1.3.15). Genes: KKC1_12540 (A0A1Z5HRZ7), KKC1_21440 (A0A1Z5HUN7), KKC1_22060 (A0A1Z5HUQ8)
  L-histidinol phosphate + H2O = L-histidinol + phosphate [RHEA:14465]

Not placed at a step:
Other members. Genes: hisZ (KKC1_30230, A0A1Z5HX95)
